# Carbon fixation in photosynthetic organisms - Marinomonas foliarum
KEGG pathway mfoi00710
Organism: Marinomonas foliarum (Prokaryotes > Bacteria > other Gammaproteobacteria > Marinomonas)
The steps and any description are KEGG's general ones. This genome's genes are matched to them by orthology.
Class: Metabolism > Energy metabolism

Reductive pentose phosphate cycle (Calvin cycle) (module M00165, partly present)
1. CO2 + D-Ribulose 1,5-bisphosphate => 3-Phospho-D-glycerate. Reaction R00024. No gene is listed for this step.
2. 3-Phospho-D-glycerate => 3-Phospho-D-glyceroyl phosphate. ATP + 3-Phospho-D-glycerate <=> ADP + 3-Phospho-D-glyceroyl phosphate (R01512, EC 2.7.2.3). Catalysed by phosphoglycerate kinase: JSY38_08515.
3. 3-Phospho-D-glyceroyl phosphate => D-Glyceraldehyde 3-phosphate. D-Glyceraldehyde 3-phosphate + Orthophosphate + NAD+ <=> 3-Phospho-D-glyceroyl phosphate + NADH + H+ (R01061, EC 1.2.1.12). Catalysed by glyceraldehyde 3-phosphate dehydrogenase (phosphorylating): gap (JSY38_05535), JSY38_12150.
4. D-Glyceraldehyde 3-phosphate <=> Glycerone phosphate (R01015, EC 5.3.1.1). Catalysed by triosephosphate isomerase (TIM): JSY38_13400.
5. D-Glyceraldehyde 3-phosphate + Glycerone phosphate => D-Fructose 1,6-bisphosphate. D-Fructose 1,6-bisphosphate <=> Glycerone phosphate + D-Glyceraldehyde 3-phosphate (R01068, EC 4.1.2.13). Catalysed by fructose-bisphosphate aldolase, class II: JSY38_08510.
6. D-Fructose 1,6-bisphosphate => D-Fructose 6-phosphate. D-Fructose 1,6-bisphosphate + H2O <=> D-Fructose 6-phosphate + Orthophosphate (R00762, EC 3.1.3.11). Catalysed by fructose-1,6-bisphosphatase I: JSY38_08015.
7. D-Fructose 6-phosphate + D-Glyceraldehyde 3-phosphate <=> D-Erythrose 4-phosphate + D-Xylulose 5-phosphate (R01067, EC 2.2.1.1). Catalysed by transketolase: tkt (JSY38_08525), tkt (JSY38_15285), JSY38_15665, JSY38_15670.
8. D-Erythrose 4-phosphate + Glycerone phosphate => Sedoheptulose 1,7-bisphosphate. Sedoheptulose 1,7-bisphosphate <=> Glycerone phosphate + D-Erythrose 4-phosphate (R01829, EC 4.1.2.13). Catalysed by fructose-bisphosphate aldolase, class II: JSY38_08510.
9. From the product of step 7: D-Erythrose 4-phosphate + D-Fructose 6-phosphate => Sedoheptulose 7-phosphate + D-Glyceraldehyde 3-phosphate. Sedoheptulose 7-phosphate + D-Glyceraldehyde 3-phosphate <=> D-Erythrose 4-phosphate + D-Fructose 6-phosphate (R08575, EC 2.2.1.2). Catalysed by transaldolase: tal (JSY38_15280), tal (JSY38_17695).
10. From the product of step 8: Sedoheptulose 1,7-bisphosphate => Sedoheptulose 7-phosphate. Reaction R01845. No gene is listed for this step.
11. Sedoheptulose 7-phosphate + D-Glyceraldehyde 3-phosphate <=> D-Ribose 5-phosphate + D-Xylulose 5-phosphate (R01641, EC 2.2.1.1). Catalysed by transketolase: tkt, JSY38_15665, JSY38_15670.
12. D-Ribose 5-phosphate <=> D-Ribulose 5-phosphate (R01056, EC 5.3.1.6). Catalysed by ribose 5-phosphate isomerase A: rpiA (JSY38_08005); ribose 5-phosphate isomerase B: JSY38_15675.
13. From the product of step 11: D-Xylulose 5-phosphate => D-Ribulose 5-phosphate. D-Ribulose 5-phosphate <=> D-Xylulose 5-phosphate (R01529, EC 5.1.3.1). Catalysed by ribulose-phosphate 3-epimerase: rpe (JSY38_13575).
14. D-Ribulose 5-phosphate => D-Ribulose 1,5-bisphosphate. Reaction R01523. No gene is listed for this step.

C4-dicarboxylic acid cycle, phosphoenolpyruvate carboxykinase type (module M00170, partly present)
1. Phosphoenolpyruvate => Oxaloacetate. Orthophosphate + Oxaloacetate <=> H2O + Phosphoenolpyruvate + CO2 (R00345, EC 4.1.1.31). Catalysed by phosphoenolpyruvate carboxylase: ppc (JSY38_04720).
2. Oxaloacetate <=> L-Aspartate. Reaction R00355. No gene is listed for this step.
3. L-Aspartate <=> Oxaloacetate. Reaction R00355. No gene is listed for this step.
4. Oxaloacetate => Phosphoenolpyruvate. ATP + Oxaloacetate <=> ADP + Phosphoenolpyruvate + CO2 (R00341, EC 4.1.1.49). Catalysed by phosphoenolpyruvate carboxykinase (ATP): JSY38_13930.

Further reactions
(S)-Malate <=> Pyruvate + CO2. (S)-Malate + NADP+ <=> Pyruvate + CO2 + NADPH + H+ (R00216, EC 1.1.1.40). Catalysed by malate dehydrogenase (oxaloacetate-decarboxylating)(NADP+): JSY38_07940.
